Exopolysaccharide biosynthesis - Shewanella decolorationis
KEGG pathway sdeo00543
Organism: Shewanella decolorationis (Prokaryotes > Bacteria > other Gammaproteobacteria > Shewanella)
The steps and any description are KEGG's general ones. This genome's genes are matched to them by orthology.
Class: Metabolism > Glycan biosynthesis and metabolism

[Genes]
  cysE (D0436_12080): serine O-acetyltransferase [K00640; EC 2.3.1.30]
